Coenzyme A biosynthesis in Spirosoma telluris

Class: Cofactor biosynthesis. Proteins placed by automatic annotation (unreviewed entries).

Sub-pathway: CoA from (R)-pantothenate
Step 1 of 5: pantothenate kinase (EC 2.7.1.33). Genes: coaX (HMF3257_02980, A0A327NHZ9), coaX (HMF3257_14040, A0A327NM03)
  (R)-pantothenate + ATP = (R)-4'-phosphopantothenate + ADP + H(+) [RHEA:16373]
Step 3 of 5: phosphopantothenoylcysteine decarboxylase (EC 4.1.1.36); phosphopantothenate--cysteine ligase (CTP) (EC 6.3.2.5). Genes: coaBC (HMF3257_03020, A0A327NH73)
  N-[(R)-4-phosphopantothenoyl]-L-cysteine + H(+) = (R)-4'-phosphopantetheine + CO2 [RHEA:16793]
  (R)-4'-phosphopantothenate + L-cysteine + CTP = N-[(R)-4-phosphopantothenoyl]-L-cysteine + CMP + diphosphate + H(+) [RHEA:19397]
Step 4 of 5: pantetheine-phosphate adenylyltransferase (EC 2.7.7.3). Genes: coaD (HMF3257_12205, A0A327NKA7)
  (R)-4'-phosphopantetheine + ATP + H(+) = 3'-dephospho-CoA + diphosphate [RHEA:19801]
Step 5 of 5: dephospho-CoA kinase (EC 2.7.1.24). Genes: coaE (HMF3257_30440, A0A327NRY4)
  3'-dephospho-CoA + ATP = ADP + CoA + H(+) [RHEA:18245]
